Organism: Asparagus officinalis
Source: MapMan bin assignment (PLAZA 5.0)

Genes assigned to this bin (1):
- evm.TU.AsparagusV1_10.223.V1.1

MapMan bin: RNA processing > pre-mRNA splicing > U1/U2/U4/U5-associated Sm accessory ribonucleoprotein complex > component Sm-D3
Identifier: 16.2.2.4
Parent bin: RNA processing > pre-mRNA splicing > U1/U2/U4/U5-associated Sm accessory ribonucleoprotein complex
